Pathway: Homologous recombination - Staphylococcus aureus subsp. aureus Newman
KEGG pathway sae03440
Organism: Staphylococcus aureus subsp. aureus Newman (Prokaryotes > Bacteria > Bacilli > Staphylococcus)
The steps and any description are KEGG's general ones. This genome's genes are matched to them by orthology.
Class: Genetic Information Processing > Replication and repair

Homologous recombination (HR) is essential for the accurate repair of DNA double-strand breaks (DSBs), potentially lethal lesions. HR takes place in the late S-G2 phase of the cell cycle and involves the generation of a single-stranded region of DNA, followed by strand invasion, formation of a Holliday junction, DNA synthesis using the intact strand as a template, branch migration and resolution. It is investigated that RecA/Rad51 family proteins play a central role. The breast cancer susceptibility protein Brca2 and the RecQ helicase BLM (Bloom syndrome mutated) are tumor suppressors that maintain genome integrity, at least in part, through HR.

Genes:
* recJ (NWMN_1538): single-stranded-DNA-specific exonuclease RecJ [K07462; EC 3.1.-.-]
* NWMN_0358: single-strand DNA-binding family protein [K03111]
* NWMN_1909: phage single-strand DNA-binding protein [K03111]
* NWMN_2001: conserved hypothetical protein [K03111]
* recF (NWMN_0003): DNA replication and repair protein RecF [K03629]
* recO (NWMN_1469): DNA repair protein RecO [K03584]
* recR (NWMN_0444): recombination protein RecR [K06187]
* recA (NWMN_1194): recombinase A [K03553]
* polA (NWMN_1583): DNA polymerase I [K02335; EC 2.7.7.7]
* ruvA (NWMN_1544): Holliday junction DNA helicase RuvA [K03550]
* ruvB (NWMN_1543): Holliday junction DNA helicase RuvB [K03551; EC 5.6.2.4]
* recG (NWMN_1137): ATP-dependent DNA helicase RecG [K03655; EC 5.6.2.4]
* NWMN_1520: helicase RecD/TraA family protein [K03581; EC 3.1.11.5]
* dnaE (NWMN_1597): DNA polymerase III, alpha subunit [K02337; EC 2.7.7.7]
* polC (NWMN_1174): DNA polymerase III alpha chain PolC-type [K03763; EC 2.7.7.7]
* dnaN (NWMN_0002): DNA polymerase III beta subunit [K02338; EC 2.7.7.7]
* dnaX (NWMN_0442): DNA polymerase III gamma subunit [K02343; EC 2.7.7.7]
* holA (NWMN_1489): DNA polymerase III, delta subunit [K02340; EC 2.7.7.7]
* holB (NWMN_0448): DNA polymerase III delta subunit [K02341; EC 2.7.7.7]
* NWMN_1832: exonuclease [K02342; EC 2.7.7.7]
* priA (NWMN_1122): primosomal protein N' [K04066; EC 5.6.2.4]
